A KEGG organism pathway
Organism: Mycolicibacterium chubuense (Prokaryotes > Bacteria > Actinomycetota > Mycolicibacterium)
Genes are placed on KEGG's reference pathway by orthology. The organism may not use every step.

[Reaction sequence 1]
1) Pyruvate + Thiamin diphosphate => 2-(alpha-Hydroxyethyl)thiamine diphosphate. Pyruvate + Thiamin diphosphate <=> 2-(alpha-Hydroxyethyl)thiamine diphosphate + CO2 (R00014, EC 1.2.4.1). Catalysed by pyruvate dehydrogenase E1 component subunit alpha: Mycch_1013; pyruvate dehydrogenase E1 component subunit beta: Mycch_1014; pyruvate dehydrogenase E1 component: Mycch_3274.
2) 2-(alpha-Hydroxyethyl)thiamine diphosphate + Enzyme N6-(lipoyl)lysine <=> [Dihydrolipoyllysine-residue acetyltransferase] S-acetyldihydrolipoyllysine + Thiamin diphosphate (R03270, EC 1.2.4.1). Catalysed by pyruvate dehydrogenase E1 component subunit alpha: Mycch_1013; pyruvate dehydrogenase E1 component subunit beta: Mycch_1014; pyruvate dehydrogenase E1 component: Mycch_3274.
3) [Dihydrolipoyllysine-residue acetyltransferase] S-acetyldihydrolipoyllysine <=> Acetyl-CoA + Enzyme N6-(dihydrolipoyl)lysine. Acetyl-CoA + Enzyme N6-(dihydrolipoyl)lysine <=> CoA + [Dihydrolipoyllysine-residue acetyltransferase] S-acetyldihydrolipoyllysine (R02569, EC 2.3.1.12). Catalysed by pyruvate dehydrogenase E2 component (dihydrolipoyllysine-residue acetyltransferase): Mycch_1015, Mycch_3219.
- Alternative to steps 1-3: Pyruvate => Acetyl-CoA. Pyruvate + CoA + NAD+ <=> Acetyl-CoA + CO2 + NADH + H+ (R00209, EC 1.2.1.104). Catalysed by pyruvate dehydrogenase E1 component subunit alpha: Mycch_1013; pyruvate dehydrogenase E1 component subunit beta: Mycch_1014; pyruvate dehydrogenase E1 component: Mycch_3274; dihydrolipoyl dehydrogenase: Mycch_0573; pyruvate dehydrogenase E2 component (dihydrolipoyllysine-residue acetyltransferase): Mycch_1015, Mycch_3219. Alternatively: 2 Reduced ferredoxin + Acetyl-CoA + CO2 + 2 H+ <=> 2 Oxidized ferredoxin + Pyruvate + CoA (R01196, EC 1.2.7.11). Catalysed by 2-oxoglutarate/2-oxoacid ferredoxin oxidoreductase subunit alpha: Mycch_3449; 2-oxoglutarate/2-oxoacid ferredoxin oxidoreductase subunit beta: Mycch_3448.
4) Enzyme N6-(dihydrolipoyl)lysine <=> Enzyme N6-(lipoyl)lysine. Enzyme N6-(dihydrolipoyl)lysine + NAD+ <=> Enzyme N6-(lipoyl)lysine + NADH + H+ (R07618, EC 1.8.1.4). Catalysed by dihydrolipoyl dehydrogenase: Mycch_0573.

[Reaction sequence 2]
1) Acetyl-CoA <=> Acetyl phosphate. Acetyl-CoA + Orthophosphate <=> CoA + Acetyl phosphate (R00230, EC 2.3.1.8). Catalysed by phosphate acetyltransferase: Mycch_0472.
2) Acetyl phosphate <=> Acetate. ATP + Acetate <=> ADP + Acetyl phosphate (R00315, EC 2.7.2.1). Catalysed by acetate kinase: Mycch_0473.

[Further reactions]
- Phosphoenolpyruvate => Oxaloacetate. Orthophosphate + Oxaloacetate <=> H2O + Phosphoenolpyruvate + CO2 (R00345, EC 4.1.1.31). Catalysed by phosphoenolpyruvate carboxylase: Mycch_2433.
- Pyruvate <=> Phosphoenolpyruvate. ATP + Pyruvate + H2O <=> AMP + Phosphoenolpyruvate + Orthophosphate (R00199, EC 2.7.9.2). Catalysed by pyruvate, water dikinase: Mycch_1500.
- Phosphoenolpyruvate => Pyruvate. ATP + Pyruvate <=> ADP + Phosphoenolpyruvate (R00200, EC 2.7.1.40). Catalysed by pyruvate kinase: Mycch_2547.
- Acetyl phosphate => Acetate. Acetyl phosphate + H2O <=> Acetate + Orthophosphate (R00317, EC 3.6.1.7). Catalysed by acylphosphatase: Mycch_1900.
- Acetate <=> Acetyl adenylate. ATP + Acetate <=> Diphosphate + Acetyl adenylate (R00316, EC 6.2.1.1). Catalysed by acetyl-CoA synthetase: Mycch_1012, Mycch_4782.
- Acetyl adenylate <=> Acetyl-CoA. Acetyl adenylate + CoA <=> AMP + Acetyl-CoA (R00236, EC 6.2.1.1). Catalysed by acetyl-CoA synthetase: Mycch_1012, Mycch_4782.
- Acetyl-CoA => Acetoacetyl-CoA. 2 Acetyl-CoA <=> CoA + Acetoacetyl-CoA (R00238, EC 2.3.1.9). Catalysed by acetyl-CoA C-acetyltransferase: Mycch_0230, Mycch_0288, Mycch_1720, Mycch_1732, Mycch_2813, Mycch_3585, Mycch_3750, Mycch_4090, Mycch_4261, Mycch_4324, Mycch_4433, Mycch_4583, Mycch_5171, Mycch_5919.
- Acetyl-CoA => (S)-Malate. (S)-Malate + CoA <=> Acetyl-CoA + H2O + Glyoxylate (R00472, EC 2.3.3.9). Catalysed by malate synthase: Mycch_2786.
- (S)-Malate <=> Pyruvate. (S)-Malate + NAD+ <=> Pyruvate + CO2 + NADH + H+ (R00214, EC 1.1.1.38). Catalysed by malate dehydrogenase (oxaloacetate-decarboxylating): Mycch_3884.
- Pyruvate => Oxaloacetate. ATP + Pyruvate + HCO3- <=> ADP + Orthophosphate + Oxaloacetate (R00344, EC 6.4.1.1). Catalysed by pyruvate carboxylase: Mycch_1891, Mycch_5983.
- Pyruvate => Acetate. Pyruvate + Ubiquinone + H2O <=> Acetate + Ubiquinol + CO2 (R03145, EC 1.2.5.1). Catalysed by pyruvate dehydrogenase (quinone): Mycch_5242.
- Acetyl-CoA => Malonyl-CoA. ATP + Acetyl-CoA + HCO3- <=> ADP + Orthophosphate + Malonyl-CoA (R00742, EC 6.4.1.2). Catalysed by acetyl-CoA carboxylase biotin carboxyl carrier protein: Mycch_1394; acetyl-CoA/propionyl-CoA/long-chain acyl-CoA carboxylase, biotin carboxylase, biotin carboxyl carrier protein: Mycch_1265; acetyl-CoA/propionyl-CoA carboxylase carboxyl transferase subunit: Mycch_3280.
- Acetyl-CoA => alpha-Isopropylmalate. alpha-Isopropylmalate + CoA <=> Acetyl-CoA + 3-Methyl-2-oxobutanoic acid + H2O (R01213, EC 2.3.3.13). Catalysed by 2-isopropylmalate synthase: Mycch_4850.
- Phosphoenolpyruvate => Pyruvate. Nucleoside triphosphate + Pyruvate <=> NDP + Phosphoenolpyruvate (R02320, EC 2.7.1.40). Catalysed by pyruvate kinase: Mycch_2547.
- Oxaloacetate <=> Phosphoenolpyruvate. GTP + Oxaloacetate <=> GDP + Phosphoenolpyruvate + CO2 (R00431, EC 4.1.1.32). Catalysed by phosphoenolpyruvate carboxykinase (GTP): Mycch_0190.
- Oxaloacetate <=> Phosphoenolpyruvate. ITP + Oxaloacetate <=> IDP + Phosphoenolpyruvate + CO2 (R00726, EC 4.1.1.32). Catalysed by phosphoenolpyruvate carboxykinase (GTP): Mycch_0190.
- (S)-Malate <=> Fumarate. (S)-Malate <=> Fumarate + H2O (R01082, EC 4.2.1.2). Catalysed by fumarate hydratase, class II: Mycch_4063.
- (S)-Malate <=> Oxaloacetate. (S)-Malate + FAD <=> Oxaloacetate + FADH2 (R01257, EC 1.1.5.4). Catalysed by malate dehydrogenase (quinone): Mycch_2034.
- (S)-Lactate => Acetate. (S)-Lactate + Oxygen <=> Acetate + CO2 + H2O (R00319, EC 1.13.12.4). Catalysed by lactate 2-monooxygenase: Mycch_1962, Mycch_5226.
- (S)-Lactate <=> Pyruvate. (S)-Lactate + NAD+ <=> Pyruvate + NADH + H+ (R00703, EC 1.1.1.27). Catalysed by L-lactate dehydrogenase: Mycch_0341.
- Ethanol <=> Acetaldehyde. Ethanol + NADP+ <=> Acetaldehyde + NADPH + H+ (R00746, EC 1.1.1.2). Catalysed by alcohol dehydrogenase (NADP+): Mycch_1798.
- Acetaldehyde <=> Acetyl-CoA. Acetaldehyde + CoA + NAD+ <=> Acetyl-CoA + NADH + H+ (R00228, EC 1.2.1.10). Catalysed by acetaldehyde dehydrogenase / alcohol dehydrogenase: Mycch_1189; acetaldehyde dehydrogenase: Mycch_1596, Mycch_4600.
- Acetaldehyde <=> Acetate. Acetaldehyde + NAD+ + H2O <=> Acetate + NADH + H+ (R00710, EC 1.2.1.3). Catalysed by aldehyde dehydrogenase (NAD+): Mycch_0094, Mycch_0213, Mycch_1580, Mycch_1750, Mycch_1942, Mycch_1976, Mycch_2488, Mycch_3588, Mycch_4334, Mycch_4518.
- Acetaldehyde <=> Acetate. Acetaldehyde + NADP+ + H2O <=> Acetate + NADPH + H+ (R00711, EC 1.2.1.-). Catalysed by aldehyde dehydrogenase: Mycch_1057, Mycch_5925, Mycch_5946.
- Ethanol <=> Acetaldehyde. Ethanol + NAD+ <=> Acetaldehyde + NADH + H+ (R00754, EC 1.1.1.1). Catalysed by S-(hydroxymethyl)glutathione dehydrogenase / alcohol dehydrogenase: Mycch_4525; acetaldehyde dehydrogenase / alcohol dehydrogenase: Mycch_1189; alcohol dehydrogenase, propanol-preferring: Mycch_2807.
- (R)-S-Lactoylglutathione => (R)-Lactate. (R)-S-Lactoylglutathione + H2O <=> Glutathione + (R)-Lactate (R01736, EC 3.1.2.6). Catalysed by hydroxyacylglutathione hydrolase: Mycch_2318.

[Compounds on the reference map, across all species]
Pyruvate; Acetyl-CoA; Acetate; Oxaloacetate; Succinate; Formate; Thiamin diphosphate; Phosphoenolpyruvate; Malonyl-CoA; Acetaldehyde; Fumarate; (S)-Malate; (S)-Lactate; Acetyl phosphate; (R)-Lactate; Acetoacetyl-CoA; (S)-Lactaldehyde; Ethanol; Methylglyoxal; (R)-Lactaldehyde; (R)-2-Hydroxybutane-1,2,4-tricarboxylate; (R)-2-Ethylmalate; alpha-Isopropylmalate; Acetylenedicarboxylate; (R)-S-Lactoylglutathione; 2-Hydroxyethylenedicarboxylate; 2-(alpha-Hydroxyethyl)thiamine diphosphate; Acetyl adenylate; 2-Propylmalate; Enzyme N6-(lipoyl)lysine; Enzyme N6-(dihydrolipoyl)lysine; [Dihydrolipoyllysine-residue acetyltransferase] S-acetyldihydrolipoyllysine

The pathway described above: Pyruvate metabolism - Mycolicibacterium chubuense
KEGG pathway mcb00620
Class: Metabolism > Carbohydrate metabolism

[Modules complete in this genome]
- Phosphate acetyltransferase-acetate kinase pathway, acetyl-CoA => acetate (M00579)
- Pyruvate oxidation, pyruvate => acetyl-CoA (M00307)

[Related pathways]
- Glycolysis / Gluconeogenesis; Citrate cycle (TCA cycle); Fatty acid biosynthesis; Alanine, aspartate and glutamate metabolism; Glycine, serine and threonine metabolism; Valine, leucine and isoleucine biosynthesis; Lysine biosynthesis; Glyoxylate and dicarboxylate metabolism; Propanoate metabolism; Butanoate metabolism; Nicotinate and nicotinamide metabolism; Biosynthesis of enediyne antibiotics
